# Drug metabolism - other enzymes - Castor canadensis (American beaver)
KEGG pathway ccan00983
Organism: Castor canadensis (American beaver) (Eukaryotes > Animals > Mammals > Rodents)
Genes are placed on KEGG's reference pathway by orthology. The organism may not use every step.
Class: Metabolism > Xenobiotics biodegradation and metabolism

[Reactions]
* Capecitabine (JAN/USP/INN) => 5'-Deoxy-5-fluorocytidine. Capecitabine + H2O <=> 5'-Deoxy-5-fluorocytidine + 1-Pentanol + CO2 (R08220, EC 3.1.1.1). Catalysed by carboxylesterase 1: 109694656, 109694658; carboxylesterase 2: 109674541, 109680192, 109693959.
* 5'-Deoxy-5-fluorocytidine => Doxifluridine (JP19/INN). 5'-Deoxy-5-fluorocytidine + H2O <=> 5'-Deoxy-5-fluorouridine + Ammonia (R08221, EC 3.5.4.5). Catalysed by cytidine deaminase: Cda (109689685); cytidine deaminase: Cdadc1 (109691121).
* Doxifluridine (JP19/INN) => Fluorouracil (JP19/USP/INN). 5'-Deoxy-5-fluorouridine + Orthophosphate <=> 5-FU + 5-Deoxyribose-1-phosphate (R08222, EC 2.4.2.4). Catalysed by thymidine phosphorylase: Tymp (109697504).
* Fluorouracil (JP19/USP/INN) => 5,6-Dihydro-5-fluorouracil. 5-FU + NADPH + H+ <=> 5,6-Dihydro-5-fluorouracil + NADP+ (R08226, EC 1.3.1.2). Catalysed by dihydropyrimidine dehydrogenase (NADP+): Dpyd (109684940).
* 5,6-Dihydro-5-fluorouracil => alpha-Fluoro-beta-ureidopropionic acid. 5,6-Dihydro-5-fluorouracil + H2O <=> alpha-Fluoro-beta-ureidopropionic acid (R08227, EC 3.5.2.2). Catalysed by dihydropyrimidinase: Dpys (109689030).
* alpha-Fluoro-beta-ureidopropionic acid => alpha-Fluoro-beta-alanine. alpha-Fluoro-beta-ureidopropionic acid + H2O <=> alpha-Fluoro-beta-alanine + CO2 + Ammonia (R08228, EC 3.5.1.6). Catalysed by beta-ureidopropionase: Upb1 (109690499).
* Fluorouracil (JP19/USP/INN) <=> 5-Fluorouridine. 5-FU + alpha-D-Ribose 1-phosphate <=> 5-Fluorouridine + Orthophosphate (R08229, EC 2.4.2.3). Catalysed by uridine phosphorylase: Upp2 (109674898), 109677014, Upp1 (109687516), 109696415, 109702334.
* 5-Fluorouridine => 5-Fluorouridine monophosphate. 5-Fluorouridine + ATP <=> 5-Fluorouridine monophosphate + ADP (R08232, EC 2.7.1.48). Catalysed by uridine kinase: Uckl1 (109684585), Uck2 (109690344), Uck1 (109691894).
* 5-Fluorouridine monophosphate => 5-Fluorouridine diphosphate. ATP + 5-Fluorouridine monophosphate <=> ADP + 5-Fluorouridine diphosphate (R11891, EC 2.7.4.14). Catalysed by UMP-CMP kinase: Cmpk1 (109699348).
* 5-Fluorouridine diphosphate => 5-Fluorodeoxyuridine diphosphate. 5-Fluorodeoxyuridine diphosphate + Thioredoxin disulfide + H2O <=> 5-Fluorouridine diphosphate + Thioredoxin (R11893, EC 1.17.4.1). Catalysed by ribonucleoside-diphosphate reductase subunit M1: Rrm1 (109681933); ribonucleoside-diphosphate reductase subunit M2: Rrm2b (109695860), Rrm2 (109695921).
* 5-Fluorodeoxyuridine diphosphate => 5-Fluorodeoxyuridine triphosphate. ATP + 5-Fluorodeoxyuridine diphosphate <=> ADP + 5-Fluorodeoxyuridine triphosphate (R11895, EC 2.7.4.6). Catalysed by nucleoside-diphosphate kinase: Nme3 (109690181), 109694172, Nme1 (109694173), Nme4 (109694362), Nme6 (109699007).
* 5-Fluorodeoxyuridine triphosphate => 5-Fluorodeoxyuridine monophosphate. 5-Fluorodeoxyuridine triphosphate + H2O <=> 5-Fluorodeoxyuridine monophosphate + Diphosphate (R11896, EC 3.6.1.23). Catalysed by dUTP diphosphatase: Dut (109684260).
* 5-Fluorodeoxyuridine monophosphate => 5-Fluorodeoxyuridine diphosphate. ATP + 5-Fluorodeoxyuridine monophosphate <=> ADP + 5-Fluorodeoxyuridine diphosphate (R11892, EC 2.7.4.14). Catalysed by UMP-CMP kinase: Cmpk1.
* 5-Fluorouridine diphosphate => 5-Fluorouridine triphosphate. ATP + 5-Fluorouridine diphosphate <=> ADP + 5-Fluorouridine triphosphate (R11894, EC 2.7.4.6). Catalysed by nucleoside-diphosphate kinase: Nme3, 109694172, Nme1, Nme4, Nme6.
* Fluorouracil (JP19/USP/INN) <=> Floxuridine (USP/INN). 5-FU + 2-Deoxy-D-ribose 1-phosphate <=> 5-Fluorodeoxyuridine + Orthophosphate (R08230, EC 2.4.2.4). Catalysed by thymidine phosphorylase: Tymp.
* Floxuridine (USP/INN) => 5-Fluorodeoxyuridine monophosphate. 5-Fluorodeoxyuridine + ATP <=> 5-Fluorodeoxyuridine monophosphate + ADP (R08233, EC 2.7.1.21). Catalysed by thymidine kinase: Tk1 (109683147), Tk2 (109693310).
* Fluorouracil (JP19/USP/INN) => 5-Fluorouridine monophosphate. 5-FU + 5-Phospho-alpha-D-ribose 1-diphosphate <=> 5-Fluorouridine monophosphate + Diphosphate (R08231, EC 2.4.2.10). Catalysed by uridine monophosphate synthetase: Umps (109700921).
* Mercaptopurine (INN) => 6-Thiourate. 6-Mercaptopurine + 2 H2O + 2 Oxygen <=> 6-Thiourate + 2 Hydrogen peroxide (R08235, EC 1.17.3.2). Catalysed by xanthine dehydrogenase/oxidase: Xdh (109701710).
* Mercaptopurine (INN) => 6-Methylmercaptopurine. 6-Mercaptopurine + S-Adenosyl-L-methionine <=> 6-Methylmercaptopurine + S-Adenosyl-L-homocysteine (R08236, EC 2.1.1.67). Catalysed by thiopurine S-methyltransferase: Tpmt (109696860).
* 6-Methylmercaptopurine => 6-Methylthiopurine 5'-monophosphate ribonucleotide. 6-Methylmercaptopurine + 5-Phospho-alpha-D-ribose 1-diphosphate <=> 6-Methylthiopurine 5'-monophosphate ribonucleotide + Diphosphate (R08238, EC 2.4.2.8). Catalysed by hypoxanthine phosphoribosyltransferase: Hprt1 (109699929).
* Mercaptopurine (INN) => 6-Thioinosine-5'-monophosphate. 6-Mercaptopurine + 5-Phospho-alpha-D-ribose 1-diphosphate <=> 6-Thioinosine-5'-monophosphate + Diphosphate (R08237, EC 2.4.2.8). Catalysed by hypoxanthine phosphoribosyltransferase: Hprt1.
* 6-Thioinosine-5'-monophosphate => 6-Methylthiopurine 5'-monophosphate ribonucleotide. 6-Thioinosine-5'-monophosphate + S-Adenosyl-L-methionine <=> 6-Methylthiopurine 5'-monophosphate ribonucleotide + S-Adenosyl-L-homocysteine (R08239, EC 2.1.1.67). Catalysed by thiopurine S-methyltransferase: Tpmt.
* 6-Thioinosine-5'-monophosphate => 6-Thioxanthine 5'-monophosphate. 6-Thioinosine-5'-monophosphate + NAD+ + H2O <=> 6-Thioxanthine 5'-monophosphate + NADH + H+ (R08240, EC 1.1.1.205). Catalysed by IMP dehydrogenase: Impdh2 (109691980), Impdh1 (109698561).
* 6-Thioxanthine 5'-monophosphate => 6-Thioguanosine monophosphate. 6-Thioxanthine 5'-monophosphate + ATP + L-Glutamine + H2O <=> 6-Thioguanosine monophosphate + AMP + Diphosphate + L-Glutamate (R08244, EC 6.3.5.2). Catalysed by GMP synthase (glutamine-hydrolysing): Gmps (109690593), Gmps (109690595), 109690597.
* 6-Thioguanosine monophosphate => 6-Methylthioguanosine monophosphate. 6-Thioguanosine monophosphate + S-Adenosyl-L-methionine <=> 6-Methylthioguanosine monophosphate + S-Adenosyl-L-homocysteine (R08246, EC 2.1.1.67). Catalysed by thiopurine S-methyltransferase: Tpmt.
* 6-Mercaptopurine ribonucleoside triphosphate => 6-Thioinosine-5'-monophosphate. 6-Mercaptopurine ribonucleoside triphosphate + H2O <=> 6-Thioinosine-5'-monophosphate + Diphosphate (R08243, EC 3.6.1.66). Catalysed by XTP/dITP diphosphohydrolase: Itpa (109686524), 109693595.
* Tioguanine (INN) => 6-Thioguanosine monophosphate. Thioguanine + 5-Phospho-alpha-D-ribose 1-diphosphate <=> 6-Thioguanosine monophosphate + Diphosphate (R08245, EC 2.4.2.8). Catalysed by hypoxanthine phosphoribosyltransferase: Hprt1.
* Isoniazid (JP19/USP/INN) => N-Acetylisoniazid. Acetyl-CoA + Isoniazid <=> CoA + N-Acetylisoniazid (R08248, EC 2.3.1.5). Catalysed by arylamine N-acetyltransferase: 109680577, 109701090, 109701091.
* N-Acetylisoniazid => Isonicotinic acid + Acetylhydrazine. N-Acetylisoniazid + H2O <=> Acetylhydrazine + Isonicotinic acid (R08249, EC 3.1.1.1). Catalysed by carboxylesterase 1: 109694656, 109694658.
* Acetylhydrazine => N,N'-Diacetylhydrazine. Acetyl-CoA + Acetylhydrazine <=> CoA + N,N'-Diacetylhydrazine (R08250, EC 2.3.1.5). Catalysed by arylamine N-acetyltransferase: 109680577, 109701090, 109701091.
* Hydrazine => Acetylhydrazine. Acetyl-CoA + Hydrazine <=> CoA + Acetylhydrazine (R11902, EC 2.3.1.5). Catalysed by arylamine N-acetyltransferase: 109680577, 109701090, 109701091.
* Acetylhydrazine => Hepatotoxins. Acetylhydrazine + NADPH + H+ + Oxygen <=> Hepatotoxins + NADP+ + H2O (R11904, EC 1.14.14.-). Catalysed by cytochrome P450 family 2 subfamily E1: Cyp2e1 (109701182).
* Hepatotoxins => R-S-Glutathione. Hepatotoxins + Glutathione <=> R-S-Glutathione (R11905, EC 2.5.1.18). Catalysed by glutathione S-transferase: Gstt4 (109678317), 109678318, 109685104, 109688834, 109688840, Mgst2 (109691463), Mgst3 (109693623), Gstm3 (109694800), 109694807, 109694808, 109694809, 109695346, 109695349, 109695350, 109696839, 109696840, 109696841, 109696843, 109696844, 109697299, Gsto2 (109697300), Mgst1 (109697782), 109699627, 109699630, 109699631; glutathione S-transferase P: Gstp1 (109692070).
* Isoniazid (JP19/USP/INN) => Hydrazine + Isonicotinic acid. Isoniazid + H2O <=> Isonicotinic acid + Hydrazine (R08251, EC 3.1.1.1). Catalysed by carboxylesterase 1: 109694656, 109694658.
* Irinotecan (INN) => SN-38. Irinotecan + H2O <=> SN-38 + 1,4'-Bipiperidine-1'-carboxylic acid (R08255, EC 3.1.1.1). Catalysed by carboxylesterase 1: 109694656, 109694658; carboxylesterase 2: 109674541, 109680192, 109693959.
* SN-38 => SN38 glucuronide. SN-38 + UDP-glucuronate <=> SN38 glucuronide + UDP (R08259, EC 2.4.1.17). Catalysed by glucuronosyltransferase: 109674726, 109674816, 109695972, 109702104, 109702983, 109703160, 109703165.
* SN38 glucuronide => SN-38. SN38 glucuronide + H2O <=> SN-38 + D-Glucuronate (R08260, EC 3.2.1.31). Catalysed by beta-glucuronidase: Gusb (109688981).
* NPC => SN-38. NPC + H2O <=> SN-38 + 4-Amino-1-piperidinecarboxylic acid (R08258, EC 3.1.1.1). Catalysed by carboxylesterase 1: 109694656, 109694658; carboxylesterase 2: 109674541, 109680192, 109693959.
* Isoniazid (JP19/USP/INN) => Isonicotinoyl radical. Isoniazid + Hydrogen peroxide <=> Isonicotinoyl radical + Diimine + 2 H2O (R11906, EC 1.11.2.2). Catalysed by myeloperoxidase: 109674413, Mpo (109702951).
